Organism: Hydromonas duriensis. Proteins placed by automatic annotation (unreviewed entries).

Sub-pathway: D-alanine from L-alanine
Step 1 of 1: alanine racemase (EC 5.1.1.1). Genes: DFR44_105111 (A0A4R6Y9S4)
  L-alanine = D-alanine [RHEA:20249]

Pathway: D-alanine biosynthesis (amino-acid biosynthesis) in Hydromonas duriensis.
